Pathway: Mannose type O-glycan biosynthesis - Methylococcus geothermalis
KEGG pathway metu00515
Organism: Methylococcus geothermalis (Prokaryotes > Bacteria > other Gammaproteobacteria > Methylococcus)
Genes are placed on KEGG's reference pathway by orthology. The organism may not use every step.
Class: Metabolism > Glycan biosynthesis and metabolism

Biosynthesis of mammalian O-mannosyl glycans is initiated by the transfer of mannose from mannose-P-Dol to serine or threonine residue, followed by extensions with N-acetylglucosamine (GlcNAc) and galactose (Gal) to generate core M1, M2 and M3 glycans. Core M1 and M2 glycans can then be further attached by fucose residues, sialic acid terminals and sulfatded glucuroinc acid terminals. Core M3 glycan is involved in the synthesis of alpha-dystroglycan, a heavily glycosylated protein found in muscle and brain tissues. Core M3 glycan contains a tandem repeat of ribitol 5-phosphate (Rbo5P) and -alpha3-GlcA-beta3-Xyl- repeating structures. Defects of genes encoding core glycans and modified core M3 glycans are associated with various congenital diseases, such as muscular dystrophies caused by reduced O-mannosylation of alpha-dystroglycan in skeletal muscles.

## Reactions
Dolichyl phosphate D-mannose + [Protein]-L-serine => (Man)1 (Ser/Thr)1. Dolichyl phosphate D-mannose + [Protein]-L-serine <=> Dolichyl phosphate + G13027 (R07620, EC 2.4.1.109). Catalysed by dolichyl-phosphate-mannose-protein mannosyltransferase: GNH96_06420.

## Compounds on the reference map, across all species
CTP; CDP-ribitol; D-Ribitol 5-phosphate; [Protein]-L-serine; Dolichyl phosphate D-mannose; (GlcNAc)1 (Man)1 (Ser/Thr)1; (Man)1 (Ser/Thr)1; (GlcNAc)2 (Man)1 (Ser/Thr)1; (Gal)1 (GlcA)1 (GlcNAc)1 (Man)1 (Ser/Thr)1; (Gal)2 (GlcA)1 (GlcNAc)2 (Man)1 (Ser/Thr)1; O-Mannose core M1; (Gal)1 (GlcNAc)1 (Man)1 (Neu5Ac)1 (Ser/Thr)1; O-Mannose core M2; (GlcNAc)1 (Man)1 (Ser/Thr)1; (Gal)1 (GlcA)1 (GlcNAc)1 (Man)1 (S)1 (Ser/Thr)1; (Gal)2 (GlcA)1 (GlcNAc)2 (Man)1 (S)1 (Ser/Thr)1; (Gal)2 (GlcNAc)2 (Man)1 (Neu5Ac)2 (Ser/Thr)1; O-mannose core M3; Phospho-core M3; (GalNAc)1 (GlcNAc)1 (Man)1 (Rib-ol)1 (P)2 (Ser/Thr)1; (GalNAc)1 (GlcNAc)1 (Man)1 (Rib-ol)2 (P)3 (Ser/Thr)1; (GalNAc)1 (GlcNAc)1 (Man)1 (Rib-ol)2 (Xyl)1 (P)3 (Ser/Thr)1; (GalNAc)1 (GlcA)1 (GlcNAc)1 (Man)1 (Rib-ol)2 (Xyl)1 (P)3 (Ser/Thr)1; (GalNAc)1 (GlcA)1 (GlcNAc)1 (Man)1 (Rib-ol)2 (Xyl)2 (P)3 (Ser/Thr)1; (GalNAc)1 (GlcA)2 (GlcNAc)1 (Man)1 (Rib-ol)2 (Xyl)2 (P)3 (Ser/Thr)1; (GalNAc)1 (GlcA)2 (GlcNAc)1 (Man)1 (Rib-ol)2 (Xyl)2 (*)1 (P)3 (Ser/Thr)1; (Gal)1 (GlcNAc)1 (LFuc)1 (Man)1 (Ser/Thr)1
